Solute transport > carrier-mediated transport > ZIP family > metal cation transporter (ZTP-type)
Arabidopsis thaliana, MapMan bin assignment (Mercator4 X4, Ensembl Plants 39)

Identifier: 24.2.11.4
Parent bin: Solute transport > carrier-mediated transport > ZIP family

Genes assigned to this bin (1):
- AT3G20870 (ZIP metal ion transporter family)
